Target: Zfp13
Organism: Mus musculus (translated from human by orthology)
Identifier: P10754
Protein name: Transcriptional repressor Rhit

Regulation collected from pathway and interaction resources:
Foxp3 (Forkhead box protein P3) induces transcription of Zfp13 [TRRUST, DoRothEA confidence D; PMID 22306510]
Gabpa (GA-binding protein alpha chain) induces transcription of Zfp13 [ENCODE-proximal, TRRUST, DoRothEA confidence D; PMID 22306510]
Transcription factors without a cited paper, each regulates transcription of Zfp13: Stat1 [KEGG, PAZAR, DoRothEA confidence A]
Binding partners, no direction known: Ccdc85b [HPRD, SPIKE; PMID 16189514]; Mdfi [HPRD, SPIKE; PMID 16189514, 16713569]; Traf2 [HPRD, SPIKE; PMID 16189514, 16713569]; Ubqln4 [HPRD, Lit-BM-17, SPIKE; PMID 16713569]